Vnn1
Organism: Mus musculus (translated from human by orthology)
Evidence: text mining, prediction, high-throughput screens or automatic expansion of pathway diagrams; not curated as such by hand
Identifier: Q9Z0K8
Protein name: Pantetheinase

Text-mined or predicted regulation:
1. Hnf4a (Hepatocyte nuclear factor 4-alpha) induces transcription of Vnn1 [ExTRI, PAZAR, DoRothEA confidence D; PMID 24550194]
2. Transcription factors without a cited paper, each regulates transcription of Vnn1: Ctcf, Gata2, Tal1 [PAZAR, DoRothEA confidence D]; Spi1 [ARACNe-GTEx, PAZAR, DoRothEA confidence D]